L-serine biosynthesis in Coprinellus micaceus

Class: Amino-acid biosynthesis. Proteins placed by automatic annotation (unreviewed entries).

Sub-pathway: L-serine from 3-phospho-D-glycerate
Step 2 of 3: phosphoserine transaminase (EC 2.6.1.52). Genes: FA13DRAFT_1727762 (A0A4Y7TQE0)
  O-phospho-L-serine + 2-oxoglutarate = 3-phosphooxypyruvate + L-glutamate [RHEA:14329]
  4-(phosphooxy)-L-threonine + 2-oxoglutarate = (R)-3-hydroxy-2-oxo-4-phosphooxybutanoate + L-glutamate [RHEA:16573]
